Organism: Triticum aestivum
Source: MapMan bin assignment (PLAZA 5.0)

Genes assigned to this bin (6):
- LOC123144039 (proteasome subunit beta type-3)
- LOC123136532 (proteasome subunit beta type-3)
- LOC123167383 (proteasome subunit beta type-3)
- LOC123149572 (proteasome subunit beta type-3)
- LOC123161414 (proteasome subunit beta type-3)
- LOC123132460 (proteasome subunit beta type-3)

MapMan bin: Protein homeostasis > ubiquitin-proteasome system > 26S proteasome > 20S core particle > beta-type components > component beta type-3
Identifier: 19.2.5.1.2.3
Parent bin: Protein homeostasis > ubiquitin-proteasome system > 26S proteasome > 20S core particle > beta-type components
